Beta-alanine biosynthesis in Psophia crepitans

Class: Amino-acid biosynthesis. Proteins placed by automatic annotation (unreviewed entries).

Member: dihydropyrimidine dehydrogenase (NADP(+)) (EC 1.3.1.2). Genes: Dpyd (PSOCRE_R08516, A0A7K9X945)
  5,6-dihydrouracil + NADP(+) = uracil + NADPH + H(+) [RHEA:18093]
  5,6-dihydrothymine + NADP(+) = thymine + NADPH + H(+) [RHEA:58284]
